Organism: Erythrocercus mccallii. Proteins placed by automatic annotation (unreviewed entries).

Other members. Genes: Papss1 (ERYMCC_R07919, A0A7K5P8R3)

Pathway: sulfate assimilation (sulfur metabolism) in Erythrocercus mccallii.
